MapMan bin: Lipid metabolism > fatty acid biosynthesis > acetyl-CoA generation > plastidial pyruvate dehydrogenase complex > E1 pyruvate dehydrogenase subcomplex
Species: Oryza alta
Database: MapMan bin assignment (PLAZA 5.0)
Identifier: 5.1.2.2.1
Parent bin: Lipid metabolism > fatty acid biosynthesis > acetyl-CoA generation > plastidial pyruvate dehydrogenase complex
Child terms with annotated genes: Lipid metabolism > fatty acid biosynthesis > acetyl-CoA generation > plastidial pyruvate dehydrogenase complex > E1 pyruvate dehydrogenase subcomplex > subunit alpha (2); Lipid metabolism > fatty acid biosynthesis > acetyl-CoA generation > plastidial pyruvate dehydrogenase complex > E1 pyruvate dehydrogenase subcomplex > subunit beta (4)

Lipid metabolism > fatty acid biosynthesis > acetyl-CoA generation > plastidial pyruvate dehydrogenase complex > E1 pyruvate dehydrogenase subcomplex > subunit alpha (2):
- GWHGAZTO077714
- GWHGAZTO027843

Lipid metabolism > fatty acid biosynthesis > acetyl-CoA generation > plastidial pyruvate dehydrogenase complex > E1 pyruvate dehydrogenase subcomplex > subunit beta (4):
GWHGAZTO067731, GWHGAZTO075673, GWHGAZTO025720, GWHGAZTO015912
